Organism: Microlunatus soli. Proteins placed by automatic annotation (unreviewed entries).

Sub-pathway: heme O from protoheme
Step 1 of 1: heme o synthase (EC 2.5.1.141). Genes: ctaB (SAMN04489812_0768, A0A1H1P6U5)
  heme b + (2E,6E)-farnesyl diphosphate + H2O = Fe(II)-heme o + diphosphate [RHEA:28070]

Pathway: heme O biosynthesis (porphyrin-containing compound metabolism) in Microlunatus soli.
